Receptor: PECAM1
Organism: Pan troglodytes

Ligands in cell-cell communication lists:
- CD177: listed by ConnectomeDB2025; inferred from the human pair; PMID 20194726
- CD38: listed by ConnectomeDB2025; inferred from the human pair; PMID 26407101
- LGALS3: listed by ConnectomeDB2025; inferred from the human pair; PMID 28364041
- MMP2: listed by ConnectomeDB2025; inferred from the human pair; PMID 30793207
- PECAM1: listed by ConnectomeDB2025; inferred from the human pair; PMID 8702505